Heme O biosynthesis in Mycobacterium kumamotonense

Class: Porphyrin-containing compound metabolism. Proteins placed by automatic annotation (unreviewed entries).

Sub-pathway: heme O from protoheme
Step 1 of 1: heme o synthase (EC 2.5.1.141). Genes: ctaB (ACT18_16055, A0A1B8SD99)
  heme b + (2E,6E)-farnesyl diphosphate + H2O = Fe(II)-heme o + diphosphate [RHEA:28070]
